Organism: Botrytis paeoniae. Proteins placed by automatic annotation (unreviewed entries).

Sub-pathway: (4-hydroxyphenyl)pyruvate from prephenate (NADP(+) route)
Step 1 of 1: prephenate dehydrogenase (NADP(+)) (EC 1.3.1.13). Genes: BPAE_0253g00060 (A0A4Z1F850)
  prephenate + NADP(+) = 3-(4-hydroxyphenyl)pyruvate + CO2 + NADPH [RHEA:21640]

Pathway: L-tyrosine biosynthesis (amino-acid biosynthesis) in Botrytis paeoniae.
